Sulfur metabolism - Pseudomonas plecoglossicida
KEGG pathway ppj00920
Organism: Pseudomonas plecoglossicida (Prokaryotes > Bacteria > other Gammaproteobacteria > Pseudomonas)
Projected from a reference pathway through KEGG orthologs, so not all of it need apply to this organism.
Class: Metabolism > Energy metabolism

Sulfur is an essential element for life and the metabolism of organic sulfur compounds plays an important role in the global sulfur cycle. Sulfur occurs in various oxidation states ranging from +6 in sulfate to -2 in sulfide (H2S). Sulfate reduction can occur in both an energy consuming assimilatory pathway and an energy producing dissimilatory pathway. The assimilatory pathway, which is found in a wide range of organisms, produces reduced sulfur compounds for the biosynthesis of S-containing amino acids and does not lead to direct excretion of sulfide. In the dissimilatory pathway, which is restricted to obligatory anaerobic bacterial and archaeal lineages, sulfate (or sulfur) is the terminal electron acceptor of the respiratory chain producing large quantities of inorganic sulfide. Both pathways start from the activation of sulfate by reaction with ATP to form adenylyl sulfate (APS). In the assimilatory pathway APS is converted to 3'-phosphoadenylyl sulfate (PAPS) and then reduced to sulfite, and sulfite is further reduced to sulfide by the assimilatory sulfite reductase. In the dissimilatory pathway APS is directly reduced to sulfite, and sulfite is further reduced to sulfide by the dissimilatory sulfite reductase. The capacity for oxidation of sulfur is quite widespread among bacteria and archaea, comprising phototrophs and chemolithoautotrophs. The SOX (sulfur-oxidation) system is a well-known sulfur oxidation pathway and is found in both photosynthetic and non-photosynthetic sulfur-oxidizing bacteria. Green sulfur bacteria and purple sulfur bacteria carry out anoxygenic photosynthesis with reduced sulfur compounds such as sulfide and elemental sulfur, as well as thiosulfate (in some species with the SOX system), as the electron donor for photoautotrophic growth. In some chemolithoautotrophic sulfur oxidizers (such as Thiobacillus denitrificans), it has been suggested that dissimilatory sulfur reduction enzymes operate in the reverse direction, forming a sulfur oxidation pathway from sulfite to APS and then to sulfate.

Assimilatory sulfate reduction, sulfate => H2S (module M00176, complete in this genome):
(1) Sulfate <=> Adenylyl sulfate. ATP + Sulfate <=> Diphosphate + Adenylyl sulfate (R00529, EC 2.7.7.4). Catalysed by bifunctional enzyme CysN/CysC: RK21_00136; sulfate adenylyltransferase subunit 2: RK21_00135.
(2) Adenylyl sulfate => 3'-Phosphoadenylyl sulfate. ATP + Adenylyl sulfate <=> ADP + 3'-Phosphoadenylyl sulfate (R00509, EC 2.7.1.25). Catalysed by bifunctional enzyme CysN/CysC: RK21_00136.
(3) 3'-Phosphoadenylyl sulfate => Sulfite. Thioredoxin + 3'-Phosphoadenylyl sulfate <=> Thioredoxin disulfide + Sulfite + Adenosine 3',5'-bisphosphate (R02021, EC 1.8.4.8). Catalysed by phosphoadenosine phosphosulfate reductase: RK21_03121.
(4) Sulfite <=> Hydrogen sulfide. Hydrogen sulfide + 3 NADP+ + 3 H2O <=> Sulfite + 3 NADPH + 3 H+ (R00858, EC 1.8.1.2). Catalysed by sulfite reductase (NADPH) flavoprotein alpha-component: RK21_04075, RK21_03697; sulfite reductase (NADPH) hemoprotein beta-component: RK21_03069.

Cysteine biosynthesis, serine => cysteine (module M00021, complete in this genome):
(1) L-Serine => O-Acetyl-L-serine. L-Serine + Acetyl-CoA <=> O-Acetyl-L-serine + CoA (R00586, EC 2.3.1.30). Catalysed by serine O-acetyltransferase: RK21_05324, RK21_04096, RK21_01883.
(2) O-Acetyl-L-serine + Hydrogen sulfide => L-Cysteine. O-Acetyl-L-serine + Hydrogen sulfide <=> L-Cysteine + Acetate (R00897, EC 2.5.1.47). Catalysed by cysteine synthase: RK21_00563.

Dimethylsulfoniopropionate (DMSP) degradation, demethylation pathway, DMSP => methanethiol (module M00990, partly present):
(1) S,S-Dimethyl-beta-propiothetin => 3-(Methylthio)propanoate. Reaction R10333. No gene is listed for this step.
(2) 3-(Methylthio)propanoate => 3-(Methylthio)propanoyl-CoA. ATP + 3-(Methylthio)propanoate + CoA <=> AMP + Diphosphate + 3-(Methylthio)propanoyl-CoA (R10820, EC 6.2.1.44). Catalysed by 3-(methylthio)propionyl---CoA ligase: RK21_05022, RK21_01598.
(3) 3-(Methylthio)propanoyl-CoA => 3-(Methylthio)acryloyl-CoA. 3-(Methylthio)propanoyl-CoA + Acceptor <=> 3-(Methylthio)acryloyl-CoA + Reduced acceptor (R11130, EC 1.3.99.41). Catalysed by 3-(methylsulfanyl)propanoyl-CoA dehydrogenase: RK21_01025, RK21_02159, RK21_01597, RK21_03375, RK21_04648, RK21_04650.
(4) 3-(Methylthio)acryloyl-CoA => Methanethiol + Acetaldehyde. Reaction R10936. No gene is listed for this step.

Further reactions:
  Thiosulfate => Sulfate. Thiosulfate + 5 H2O + 8 Ferricytochrome c <=> 2 Sulfate + 8 Ferrocytochrome c + 10 H+ (R10151). Catalysed by sulfur-oxidizing protein SoxY: RK21_02609.
  3'-Phosphoadenylyl sulfate => Adenylyl sulfate. 3'-Phosphoadenylyl sulfate + H2O <=> Adenylyl sulfate + Orthophosphate (R00508, EC 3.1.3.7). Catalysed by 3'(2'), 5'-bisphosphate nucleotidase: RK21_04765.
  O-Succinyl-L-homoserine + Hydrogen sulfide => Succinate + L-Homocysteine. O-Succinyl-L-homoserine + Hydrogen sulfide <=> L-Homocysteine + Succinate (R01288, EC 2.5.1.48, 2.5.1.-). Catalysed by cystathionine gamma-synthase: RK21_04354; O-succinylhomoserine sulfhydrylase: RK21_00769, RK21_03432.
  Hydrogen sulfide => Polysulfide. n Hydrogen sulfide + n Quinone <=> Polysulfide + n Hydroquinone (R10152, EC 1.8.5.4). Catalysed by sulfide:quinone oxidoreductase: RK21_05138.
  Thiosulfate => Sulfite. Thiosulfate + Cyanide ion <=> Sulfite + Thiocyanate (R01931, EC 2.8.1.1). Catalysed by thiosulfate/3-mercaptopyruvate sulfurtransferase: RK21_05623, RK21_05398; thiosulfate sulfurtransferase: RK21_04618.
  L-Homoserine => O-Succinyl-L-homoserine. Succinyl-CoA + L-Homoserine <=> CoA + O-Succinyl-L-homoserine (R01777, EC 2.3.1.46). Catalysed by homoserine O-acetyltransferase/O-succinyltransferase: RK21_05420.
  Taurine => Sulfite. Taurine + 2-Oxoglutarate + Oxygen <=> Sulfite + Aminoacetaldehyde + Succinate + CO2 (R05320, EC 1.14.11.17). Catalysed by taurine dioxygenase: RK21_05326.
  Alkanesulfonate => Sulfite. Alkanesulfonate + Reduced FMN + Oxygen <=> Aldehyde + FMN + Sulfite + H2O (R07210, EC 1.14.14.5). Catalysed by FMN reductase: RK21_05334; alkanesulfonate monooxygenase: RK21_05336.
  Methanesulfonic acid => Sulfite. Methanesulfonic acid + Reduced FMN + Oxygen <=> FMN + Sulfite + H2O + Formaldehyde (R10206, EC 1.14.14.34, 1.14.14.5). Catalysed by FMN reductase: RK21_05334; alkanesulfonate monooxygenase: RK21_05336.

Other genes on the map:
  RK21_00801: sulfate ABC transporter substrate-binding protein [K02048]
  RK21_04796: ABC transporter permease [K23163]
  RK21_04795: sulfate ABC transporter permease [K02046]
  RK21_04794: sulfate ABC transporter permease [K02047]
  RK21_04793: sulfate ABC transporter ATPase [K02045; EC 7.3.2.3]
  RK21_05329: taurine ABC transporter periplasmic binding protein [K15551]
  RK21_05327: taurine ABC transporter permease [K15552]
  RK21_05328: taurine ABC transporter ATP-binding protein [K10831; EC 7.6.2.7]
  RK21_01626: ABC transporter substrate-binding protein [K15553]
  RK21_05335: ABC transporter substrate-binding protein [K15553]
  RK21_05265: nitrate ABC transporter substrate-binding protein [K15553]
  RK21_05337: sulfonate ABC transporter [K15554]
  RK21_05267: binding-protein-dependent transport system inner membrane protein [K15554]
  RK21_05338: aliphatic sulfonates transporter ATP-binding protein SsuB [K15555; EC 7.6.2.14]
  RK21_05266: sulfonate ABC transporter ATP-binding lipoprotein [K15555; EC 7.6.2.14]

Modules complete in this genome:
  Cysteine biosynthesis, serine => cysteine (M00021)
  Assimilatory sulfate reduction, sulfate => H2S (M00176)
